# Two-component system - Brucella inopinata
KEGG pathway bio02020
Organism: Brucella inopinata (Prokaryotes > Bacteria > Alphaproteobacteria > Brucella)
Projected from a reference pathway through KEGG orthologs, so not all of it need apply to this organism.
Class: Environmental Information Processing > Signal transduction

Two-component signal transduction systems enable bacteria to sense, respond, and adapt to changes in their environment or in their intracellular state. Each two-component system consists of a sensor protein-histidine kinase (HK) and a response regulator (RR). In the prototypical two-component pathway, the sensor HK phosphorylates its own conserved His residue in response to a signal(s) in the environment. Subsequently, the phosphoryl group of HK is transferred onto a specific Asp residue on the RR. The activated RR can then effect changes in cellular physiology, often by regulating gene expression. Two-component pathways thus often enable cells to sense and respond to stimuli by inducing changes in transcription.

## Interactions and regulation (reference wiring, genes placed by orthology)
- Key: -> activation, -| inhibition, => induced expression, =| repressed expression, --- binding, -+- dissociation, ..> indirect effect, -/- lost interaction, ... state change.
- Orthophosphate is linked to BR141012304_10246 [phoR] (relation type not given)
- BR141012304_10246 [phoR] -> BR141012304_10600 [phoB] (phosphorylation)
- BR141012304_10600 [phoB] => phoA
- BR141012304_10209 [narL] => narG; narH; narJ; narI
- Potassium cation is linked to BR141012304_11189 [envZ] (relation type not given)
- BR141012304_11189 [envZ] -> BR141012304_11190 [ompR] (phosphorylation)
- glnD -> glnB
- glnB -> BR141012304_11718 [glnL]
- BR141012304_11718 [glnL] -> BR141012304_11717 [glnG] (phosphorylation)
- BR141012304_11717 [glnG] => BR141012304_11610 [glnA]/BR141012304_20544 [glnA]/BR141012304_20573 [glnA]
- Nitrogen is linked to BR141012304_11718 [glnL] and BR141012304_11716 [ntrY] (relation type not given)
- BR141012304_11716 [ntrY] -> BR141012304_11715 [ntrX] (phosphorylation)
- BR141012304_10646 [chvG] -> BR141012304_10647 [chvI] (phosphorylation)
- BR141012304_10010 [divJ]/BR141012304_12065 [divJ] -> BR141012304_20420 [pleD]; BR141012304_20419 [divK] (phosphorylation)
- BR141012304_20419 [divK] -> BR141012304_12024 [pleC]
- BR141012304_20419 [divK] -| BR141012304_11643 [cckA] (indirect effect)
- BR141012304_11643 [cckA] -> BR141012304_11124 [chpT] (phosphorylation)
- BR141012304_11124 [chpT] -| BR141012304_21088 [cpdR] (phosphorylation)
- BR141012304_11124 [chpT] -> BR141012304_11123 [ctrA] (phosphorylation)
- BR141012304_12024 [pleC] -> BR141012304_20420 [pleD] (phosphorylation)
- BR141012304_20420 [pleD] is linked to 3',5'-Cyclic diGMP (relation type not given)
- BR141012304_10429 [regB] -> BR141012304_10428 [regA] (phosphorylation)
- BR141012304_10428 [regA] => cycA/BR141012304_10521 [CYC]; petA; petB; petC; ccoN; ccoO; ccoQ; ccoP; cydA; cydB; ybgT

## Genes
- BR141012304_10246: sensor histidine kinase [K07636; EC 2.7.13.3]
- BR141012304_10600: DNA-binding response regulator [K07657]
- phoA (BR141012304_11492): alkaline phosphatase [K01077; EC 3.1.3.1]
- ptsS (BR141012304_10605): phosphate ABC transporter substrate-binding protein [K02040]
- BR141012304_11189: two-component sensor histidine kinase [K07638; EC 2.7.13.3]
- BR141012304_11190: Response regulator receiver [K07659]
- BR141012304_11317: serine protease [K04771; EC 3.4.21.107]
- BR141012304_12029: peptidase Do [K04771; EC 3.4.21.107]
- BR141012304_20613: RND family efflux transporter MFP subunit [K07799]
- BR141012304_20612: acriflavin resistance protein [K07788]
- fliC (BR141012304_20914): flagellin [K02406]
- motA (BR141012304_21163): flagellar motor protein MotA [K02556]
- BR141012304_11865: cytochrome c oxidase assembly protein, putative [K02259; EC 1.17.99.9]
- dnaA (BR141012304_10558): chromosomal replication initiation protein [K02313]
- BR141012304_20445: hypothetical protein [K14205; EC 2.3.2.3]
- BR141012304_10646: sensor histidine kinase [K14980; EC 2.7.13.3]
- BR141012304_10647: phosphate regulon transcriptional regulatory protein PhoB [K14981]
- BR141012304_20028: citrate lyase subunit beta [K01644; EC 4.1.3.34]
- BR141012304_20136: putative citrate lyase subunit beta [K01644; EC 4.1.3.34]
- BR141012304_10209: LuxR family transcriptional regulator [K07684]
- narG (BR141012304_20668): respiratory nitrate reductase subunit alpha [K00370; EC 1.7.5.1, 1.7.99.-]
- narH (BR141012304_20669): respiratory nitrate reductase subunit beta [K00371; EC 1.7.5.1, 1.7.99.-]
- narI (BR141012304_20671): respiratory nitrate reductase subunit gamma [K00374; EC 1.7.5.1, 1.7.99.-]
- narJ (BR141012304_20670): respiratory nitrate reductase subunit delta [K00373]
- glnD (BR141012304_10421): PII uridylyl-transferase [K00990; EC 2.7.7.59]
- glnB (BR141012304_11611): nitrogen regulatory protein P-II [K04751]
- BR141012304_11718: sensor histidine kinase [K07708; EC 2.7.13.3]
- BR141012304_11717: nitrogen regulation protein NtrX [K07712]
- BR141012304_11610: glutamate-ammonia ligase [K01915; EC 6.3.1.2]
- BR141012304_20544: glutamate-ammonia ligase [K01915; EC 6.3.1.2]
- BR141012304_20573: glutamine synthetase family protein [K01915; EC 6.3.1.2]
- BR141012304_11716: nitrogen regulation protein NtrB [K13598; EC 2.7.13.3]
- BR141012304_11715: nitrogen regulation protein NR(I) [K13599]
- BR141012304_10938: beta-ketoadipyl CoA thiolase [K00626; EC 2.3.1.9]
- BR141012304_20284: acetyl-CoA acetyltransferase [K00626; EC 2.3.1.9]
- BR141012304_20601: acetyl-CoA acetyltransferase [K00626; EC 2.3.1.9]
- rpoN (BR141012304_10408): RNA polymerase factor sigma-54 [K03092]
- BR141012304_12024: sensor histidine kinase [K07716; EC 2.7.13.3]
- BR141012304_20420: phosphate regulon transcriptional regulatory protein PhoB [K02488; EC 2.7.7.65]
- BR141012304_10010: sensory box histidine kinase [K11357; EC 2.7.13.3]
- BR141012304_12065: sensory box histidine kinase [K11357; EC 2.7.13.3]
- BR141012304_20419: response regulator PleD [K11443]
- BR141012304_11643: sensor histidine kinase [K13587; EC 2.7.13.3]
- BR141012304_11124: hypothetical protein [K13588]
- BR141012304_11123: transcriptional regulatory protein chvI [K13584]
- BR141012304_21088: response regulator [K13589]
- BR141012304_10206: TRAP dicarboxylate transporter-DctP subunit [K11688]
- BR141012304_10208: hypothetical protein [K11689]
- BR141012304_10207: TRAP dicarboxylate transporter, DctM subunit, putative [K11690]
- BR141012304_20195: glutaminase [K01425; EC 3.5.1.2]
- BR141012304_10429: two-component sensor histidine kinase [K15011; EC 2.7.13.3]
- BR141012304_10428: cell cycle transcriptional regulator CtrA [K15012]
- petA (BR141012304_11170): ubiquinol-cytochrome c reductase, iron-sulfur subunit [K00411; EC 7.1.1.8]
- petB (BR141012304_11171): ubiquinol-cytochrome c reductase, cytochrome b [K00412]
- petC (BR141012304_11172): ubiquinol-cytochrome c reductase, cytochrome c1 [K00413]
- BR141012304_10521: cytochrome c, membrane-bound [K08738]
- cycA (BR141012304_20018): cytochrome c2 [K08738]
- ccoN (BR141012304_10188): cbb3-type cytochrome c oxidase subunit I [K00404; EC 7.1.1.9]
- ccoO (BR141012304_10189): cbb3-type cytochrome c oxidase subunit II [K00405]
- ccoQ (BR141012304_10190): cytochrome c oxidase, cbb3-type, CcoQ subunit [K00407]
- ccoP (BR141012304_10191): cytochrome c oxidase, cbb3-type, subunit III [K00406]
- cydA (BR141012304_20506): cytochrome d ubiquinol oxidase, subunit I [K00425; EC 7.1.1.7]
- cydB (BR141012304_20505): cytochrome d ubiquinol oxidase, subunit II [K00426; EC 7.1.1.7]
- ybgT (BR141012304_20504): cyd operon protein YbgT [K00424; EC 7.1.1.7]
- BR141012304_11563: outer membrane efflux family protein [K12340]
- BR141012304_11868: capsule polysaccharide export protein, putative [K01991]
- BR141012304_20253: exopolysaccharide biosynthesis protein Bme11 [K01991]
- BR141012304_20837: hypothetical protein [K01179; EC 3.2.1.4]
